Target: C1orf216
Organism: Homo sapiens
Evidence: text mining, prediction, high-throughput screens or automatic expansion of pathway diagrams; not curated as such by hand
Identifier: Q8TAB5
Protein name: UPF0500 protein C1orf216

Text-mined or predicted regulation:
E2F4 (Transcription factor E2F4) regulates transcription of C1orf216 [ARACNe-GTEx, PAZAR, DoRothEA confidence D; PMID 21247883]
Transcription factors without a cited paper, each regulates transcription of C1orf216: CBX2, KLF13 [ReMap, DoRothEA confidence D]; CTCF, EGR1, ETS1, MITF, TFAP2C, ZNF263 [PAZAR, DoRothEA confidence D]